Phosphatidylethanolamine biosynthesis in Rubellimicrobium thermophilum DSM 16684

Class: Phospholipid metabolism. Proteins placed by automatic annotation (unreviewed entries).

Sub-pathway: phosphatidylethanolamine from CDP-diacylglycerol
Step 2 of 2: phosphatidylserine decarboxylase (EC 4.1.1.65). Genes: psd (ruthe_01612, S9QWV7)
  a 1,2-diacyl-sn-glycero-3-phospho-L-serine + H(+) = a 1,2-diacyl-sn-glycero-3-phosphoethanolamine + CO2 [RHEA:20828]
